MapMan bin: Solute transport > carrier-mediated transport > MOP superfamily > MATE family > metabolite transporter (EDS5)
Species: Carpinus fangiana
Database: MapMan bin assignment (PLAZA 5.0)
Identifier: 24.2.4.1.2
Parent bin: Solute transport > carrier-mediated transport > MOP superfamily > MATE family

Genes assigned to this bin (3):
- Cfa005082
- Cfa005092
- Cfa005080
